Oxidative Phosphorylation in Litorimicrobium taeanense DSM 22007
Subsystem of EMBL GEMs Litorimicrobium taeanense DSM 22007, a genome-scale metabolic model of Litorimicrobium taeanense DSM 22007. It holds 22 reactions and 25 genes.
The model file names no subsystems; reactions are grouped by the subsystem or pathway that their identifiers have in BiGG, VMH, KEGG or MetaCyc, so a group may be only a fragment of its pathway.

1. Calcium transport via ABC system, EC 3.6.3.8
   ATP [cytosol] + H2O [cytosol] + Calcium [extracellular space] → ADP [cytosol] + Calcium [cytosol] + H+ [cytosol] + Phosphate [cytosol]
   Genes: WP_090270567.1

2. Glycerol-3-phosphate dehydrogenase (ubiquinone-8)
   Glycerol 3-phosphate + Ubiquinone-8 → Dihydroxyacetone phosphate + Ubiquinol-8  (cytosol)
   Genes: WP_090269561.1

3. L-Lactate dehydrogenase (ubiquinone), EC 1.1.2.3
   L-Lactate + Ubiquinone-8 → Pyruvate + Ubiquinol-8  (cytosol)
   Genes: WP_090270278.1

4. NADH dehydrogenase (ubiquinone-8 )
   H+ + Nicotinamide adenine dinucleotide - reduced + Ubiquinone-8 → Nicotinamide adenine dinucleotide + Ubiquinol-8  (cytosol)
   Genes: WP_090268321.1

5. NADPH Quinone Reductase (Ubiquinone-8)
   H+ + Nicotinamide adenine dinucleotide phosphate - reduced + Ubiquinone-8 → Nicotinamide adenine dinucleotide phosphate + Ubiquinol-8  (cytosol)
   Genes: WP_090267918.1 or WP_090270224.1 or WP_090270561.1

6. NAD transhydrogenase, EC 1.6.1.3
   Nicotinamide adenine dinucleotide + Nicotinamide adenine dinucleotide phosphate - reduced → Nicotinamide adenine dinucleotide - reduced + Nicotinamide adenine dinucleotide phosphate  (cytosol)
   Genes: WP_090269822.1 and WP_090269823.1

7. Nitrate reductase (Ubiquinol-8)
   2 H+ [cytosol] + Nitrate [cytosol] + Ubiquinol-8 [cytosol] → H2O [cytosol] + Nitrite [cytosol] + Ubiquinone-8 [cytosol] + 2 H+ [extracellular space]
   Genes: WP_090271170.1 and WP_090271171.1 and WP_090271172.1 and WP_090271173.1

8. Nitrite Reductase (NADH), EC 1.7.1.4
   5 H+ + 3 Nicotinamide adenine dinucleotide - reduced + Nitrite → 2 H2O + 3 Nicotinamide adenine dinucleotide + Ammonium  (cytosol)
   Genes: WP_090266450.1 and WP_090266454.1

9. Nitrate reductase (Ubiquinol-8) (periplasm)
   2 H+ [cytosol] + Nitrate [cytosol] + Ubiquinol-8 [cytosol] → H2O [cytosol] + Nitrite [cytosol] + Ubiquinone-8 [cytosol] + 2 H+ [periplasm]
   Genes: WP_090271170.1 and WP_090271171.1 and WP_090271172.1 and WP_090271173.1

10. QRr
   H+ + Nicotinamide adenine dinucleotide phosphate - reduced + Ubiquinone → Nicotinamide adenine dinucleotide phosphate + Ubiquinol  (cytosol)
   Genes: WP_090270560.1

11. NAD(P) transhydrogenase, EC 1.6.1.1
   Nicotinamide adenine dinucleotide - reduced [cytosol] + Nicotinamide adenine dinucleotide phosphate [cytosol] + 2 H+ [extracellular space] → 2 H+ [cytosol] + Nicotinamide adenine dinucleotide [cytosol] + Nicotinamide adenine dinucleotide phosphate - reduced [cytosol]
   Genes: WP_090269822.1 and WP_090269823.1

12. NAD(P) transhydrogenase (periplasm), EC 1.6.1.1
   Nicotinamide adenine dinucleotide - reduced [cytosol] + Nicotinamide adenine dinucleotide phosphate [cytosol] + 2 H+ [periplasm] → 2 H+ [cytosol] + Nicotinamide adenine dinucleotide [cytosol] + Nicotinamide adenine dinucleotide phosphate - reduced [cytosol]
   Genes: WP_090269822.1 and WP_090269823.1

13. Thioredoxin reductase (NADPH), EC 1.8.1.9
   H+ + Nicotinamide adenine dinucleotide phosphate - reduced + Oxidized thioredoxin → Nicotinamide adenine dinucleotide phosphate + Reduced thioredoxin  (cytosol)
   Genes: WP_090268289.1 or WP_090268714.1 or WP_090270385.1 or (WP_090268289.1 and WP_090268714.1) or (WP_090268714.1 and WP_090270877.1)

14. CYO1a
   2 H+ [cytosol] + 2 Ferricytochrome c [cytosol] + Ubiquinol [cytosol] → 2 H+ [extracellular space] + 2 Ferrocytochrome c C42H53FeN8O6S2 [cytosol] + Ubiquinone [cytosol]

15. CYO1b
   0.5 O2 + 2 Ferrocytochrome c C42H53FeN8O6S2 → H2O + 2 Ferricytochrome c  (cytosol)
   Genes: WP_090268025.1 and WP_090268028.1 and WP_090268032.1 and WP_090269644.1

16. L-Lactate dehydrogenase (menaquinone), EC 1.1.2.3
   L-Lactate + Menaquinone 8 → Menaquinol 8 + Pyruvate  (cytosol)
   Genes: WP_090270278.1

17. Nitrate reductase (Menaquinol-8)
   2 H+ [cytosol] + Menaquinol 8 [cytosol] + Nitrate [cytosol] → H2O [cytosol] + Menaquinone 8 [cytosol] + Nitrite [cytosol] + 2 H+ [extracellular space]
   Genes: WP_090271170.1 and WP_090271171.1 and WP_090271172.1 and WP_090271173.1

18. NADH dehydrogenase (menaquinone-8 & 0 protons)
   H+ + Menaquinone 8 + Nicotinamide adenine dinucleotide - reduced → Menaquinol 8 + Nicotinamide adenine dinucleotide  (cytosol)
   Genes: WP_090270652.1

19. Nitrate reductase (Menaquinol-8) (periplasm)
   2 H+ [cytosol] + Menaquinol 8 [cytosol] + Nitrate [cytosol] → H2O [cytosol] + Menaquinone 8 [cytosol] + Nitrite [cytosol] + 2 H+ [periplasm]
   Genes: WP_090271170.1 and WP_090271171.1 and WP_090271172.1 and WP_090271173.1

20. NADPH Quinone Reductase (Menaquinone-8)
   H+ + Menaquinone 8 + Nicotinamide adenine dinucleotide phosphate - reduced → Menaquinol 8 + Nicotinamide adenine dinucleotide phosphate  (cytosol)
   Genes: WP_090270224.1 or WP_090270652.1

21. NADPH Quinone Reductase (2-Demethylmenaquinone-8)
   2-Demethylmenaquinone 8 + H+ + Nicotinamide adenine dinucleotide phosphate - reduced → 2-Demethylmenaquinol 8 + Nicotinamide adenine dinucleotide phosphate  (cytosol)
   Genes: WP_090270224.1

22. Trimethylamine N-oxide reductase (demethylmenaquinol 8)
   2-Demethylmenaquinol 8 [cytosol] + H+ [extracellular space] + Trimethylamine N-oxide [extracellular space] → 2-Demethylmenaquinone 8 [cytosol] + H2O [extracellular space] + Trimethylamine [extracellular space]

Genes: WP_090270567.1, WP_090268025.1, WP_090268028.1, WP_090268032.1, WP_090269644.1, WP_090269561.1, WP_090270278.1, WP_090270652.1, WP_090268321.1, WP_090267918.1, WP_090270224.1, WP_090270561.1, WP_090269822.1, WP_090269823.1, WP_090271170.1, WP_090271171.1, WP_090271172.1, WP_090271173.1, WP_090266450.1, WP_090266454.1, WP_090270560.1, WP_090268289.1, WP_090268714.1, WP_090270385.1, WP_090270877.1